Alkane degradation in Pseudomonas graminis

Class: Hydrocarbon metabolism. Proteins placed by automatic annotation (unreviewed entries).

Other members. Genes: FX982_01592 (A0A4R7VSC2)
